# PGSC0003DMG400038913 targets (part 1 of 2)

Organism: Solanum tuberosum
Source: PlantRegMap
Method: promoter scan with the factor's binding motif, no further support

Genes with the motif in their promoter (1841):
PGSC0003DMG400019166 PGSC0003DMG400035235 PGSC0003DMG400027635 PGSC0003DMG400020007 PGSC0003DMG400006828 PGSC0003DMG400038310 PGSC0003DMG400032146 PGSC0003DMG400029708 PGSC0003DMG400038718 PGSC0003DMG400042933 PGSC0003DMG400026065 PGSC0003DMG400010413 PGSC0003DMG400030433 PGSC0003DMG400043046 PGSC0003DMG400013872 PGSC0003DMG400010969 PGSC0003DMG400016274 PGSC0003DMG400038108 PGSC0003DMG400020953 PGSC0003DMG400033871 PGSC0003DMG400030910 PGSC0003DMG400025135 PGSC0003DMG400005967 PGSC0003DMG400016423 PGSC0003DMG400016785
PGSC0003DMG400025747 PGSC0003DMG400046864 PGSC0003DMG400036366 PGSC0003DMG400039605 PGSC0003DMG400016723 PGSC0003DMG400039885 PGSC0003DMG400005344 PGSC0003DMG400028542 SHKB PGSC0003DMG400042486 PGSC0003DMG400004607 PGSC0003DMG400017822 PGSC0003DMG402015009 PGSC0003DMG400042596 PGSC0003DMG400017603 PGSC0003DMG400047275 PGSC0003DMG400008936 PGSC0003DMG400014483 PGSC0003DMG400016179 PGSC0003DMG400030332 PGSC0003DMG400028009 PGSC0003DMG400030777 PGSC0003DMG400014384 PGSC0003DMG400001417 PGSC0003DMG400012296
PGSC0003DMG400030955 PGSC0003DMG400015483 PGSC0003DMG400003448 PGSC0003DMG400017101 PGSC0003DMG400035349 PGSC0003DMG400036507 PGSC0003DMG400008656 PGSC0003DMG400021433 PGSC0003DMG400045567 PGSC0003DMG400014253 PGSC0003DMG401013245 PGSC0003DMG401017380 PGSC0003DMG400034906 PGSC0003DMG400023494 PGSC0003DMG400014376 PGSC0003DMG400007977 PGSC0003DMG402024871 PGSC0003DMG400020725 PGSC0003DMG402012812 PGSC0003DMG400021689 PGSC0003DMG402001531 PGSC0003DMG402023116 PGSC0003DMG402013267 PGSC0003DMG400040775 PGSC0003DMG400001809
PGSC0003DMG400029985 PGSC0003DMG400004921 PGSC0003DMG400007268 PGSC0003DMG400025024 PGSC0003DMG400020268 PGSC0003DMG400040850 PGSC0003DMG400021547 PGSC0003DMG400036371 PGSC0003DMG400026864 PGSC0003DMG400011546 PGSC0003DMG402010822 PGSC0003DMG400002994 PGSC0003DMG400003805 PGSC0003DMG400045089 PGSC0003DMG400025299 PGSC0003DMG400036282 PGSC0003DMG401008392 PGSC0003DMG401008383 PGSC0003DMG400034382 PGSC0003DMG400027468 PGSC0003DMG400041844 PGSC0003DMG400044626 PGSC0003DMG400029921 PGSC0003DMG400021372 PGSC0003DMG402022150
PGSC0003DMG400025769 PGSC0003DMG400033567 PGSC0003DMG400018779 PGSC0003DMG400041289 PGSC0003DMG400018446 PGSC0003DMG400029521 PGSC0003DMG400037922 PGSC0003DMG400040012 PGSC0003DMG400027225 PGSC0003DMG400042763 PGSC0003DMG400013089 PGSC0003DMG400039481 PGSC0003DMG400043465 PGSC0003DMG400021838 PGSC0003DMG400011619 PGSC0003DMG400014236 PGSC0003DMG400025372 PGSC0003DMG402003005 PGSC0003DMG400037612 PGSC0003DMG400040917 PGSC0003DMG400007323 PGSC0003DMG400003176 PGSC0003DMG400025801 PGSC0003DMG400021777 PGSC0003DMG400017965
PGSC0003DMG400023797 PGSC0003DMG400028579 PGSC0003DMG400010401 PGSC0003DMG400011666 PGSC0003DMG400033691 PGSC0003DMG400011473 PGSC0003DMG400025790 PGSC0003DMG400030176 PGSC0003DMG400014779 PGSC0003DMG400040971 PGSC0003DMG400006385 PGSC0003DMG400044472 PGSC0003DMG400012749 PGSC0003DMG400002330 PGSC0003DMG400044186 PGSC0003DMG400042102 PGSC0003DMG400023345 PGSC0003DMG400046117 PGSC0003DMG400003341 PGSC0003DMG401011813 PGSC0003DMG400046950 PGSC0003DMG400025424 PGSC0003DMG400008732 PGSC0003DMG400037146 PGSC0003DMG400014184
PGSC0003DMG400041794 PGSC0003DMG400013110 PGSC0003DMG400041357 PGSC0003DMG400018502 PGSC0003DMG400038333 PGSC0003DMG400021939 PGSC0003DMG402028574 PGSC0003DMG400021563 PGSC0003DMG400022433 PGSC0003DMG400030882 PGSC0003DMG400037204 PGSC0003DMG400021168 PGSC0003DMG400042869 PGSC0003DMG400043690 PGSC0003DMG401030805 PGSC0003DMG400015543 PGSC0003DMG400038390 PGSC0003DMG400025532 PGSC0003DMG400005969 PGSC0003DMG400036916 PGSC0003DMG400000652 PGSC0003DMG401000938 PGSC0003DMG400007180 PGSC0003DMG400026833 PGSC0003DMG400024637
PGSC0003DMG400000016 PGSC0003DMG400046522 PGSC0003DMG400015810 PGSC0003DMG400010393 PGSC0003DMG400042235 PGSC0003DMG400028806 PGSC0003DMG400020241 PGSC0003DMG400043159 PGSC0003DMG400028897 PGSC0003DMG401022784 PGSC0003DMG402016926 PGSC0003DMG400046739 PGSC0003DMG401000410 PGSC0003DMG400034898 PGSC0003DMG401016495 PGSC0003DMG402011372 PGSC0003DMG400023502 PGSC0003DMG400030704 PGSC0003DMG400004393 PGSC0003DMG400026295 PGSC0003DMG400010732 PGSC0003DMG400046721 PGSC0003DMG400010660 PGSC0003DMG400002275 PGSC0003DMG400000741
PGSC0003DMG400045932 PGSC0003DMG400020375 PGSC0003DMG401020324 PGSC0003DMG400045159 PGSC0003DMG400030174 PGSC0003DMG400002758 PGSC0003DMG400038212 PGSC0003DMG402024038 PGSC0003DMG401010492 PGSC0003DMG400039780 PGSC0003DMG400032534 PGSC0003DMG400038657 PGSC0003DMG400044874 PGSC0003DMG400021767 PGSC0003DMG400004895 PGSC0003DMG400012910 PGSC0003DMG400041085 PGSC0003DMG400015328 PGSC0003DMG400008160 PGSC0003DMG401000860 PGSC0003DMG400030321 PGSC0003DMG400038944 PGSC0003DMG400040330 PGSC0003DMG400027011 PGSC0003DMG400039112
PGSC0003DMG400046196 PGSC0003DMG400022546 PGSC0003DMG400021912 PGSC0003DMG400012186 PGSC0003DMG400040979 PGSC0003DMG400010351 PGSC0003DMG400013653 PGSC0003DMG400018406 PGSC0003DMG400002840 PGSC0003DMG400025393 PGSC0003DMG400013016 PGSC0003DMG400026111 PGSC0003DMG401000094 PGSC0003DMG401022603 PGSC0003DMG400020081 PGSC0003DMG400040246 PGSC0003DMG400023798 PGSC0003DMG400039466 PGSC0003DMG400024804 PGSC0003DMG400018215 PGSC0003DMG400008664 PGSC0003DMG400012444 PGSC0003DMG401027258 PGSC0003DMG400012246 PGSC0003DMG400009600
PGSC0003DMG400003385 PGSC0003DMG400031377 PGSC0003DMG400025184 PGSC0003DMG400015664 PGSC0003DMG400002445 PGSC0003DMG400019514 PGSC0003DMG402011224 PGSC0003DMG400017563 PGSC0003DMG400029768 PGSC0003DMG400030263 PGSC0003DMG400046003 PGSC0003DMG400005494 PGSC0003DMG400006109 PGSC0003DMG400041030 PGSC0003DMG400034993 PGSC0003DMG400026095 PGSC0003DMG400002763 PGSC0003DMG400017565 PGSC0003DMG400002381 PGSC0003DMG400029415 PGSC0003DMG400006822 PGSC0003DMG400039322 PGSC0003DMG400045121 PGSC0003DMG400007366 PGSC0003DMG400030551
PGSC0003DMG400016444 PGSC0003DMG400038654 PGSC0003DMG400040607 PGSC0003DMG402022041 PGSC0003DMG400014551 PGSC0003DMG402001116 PGSC0003DMG400040777 PGSC0003DMG400036882 PGSC0003DMG400034416 PGSC0003DMG400046489 PGSC0003DMG400011274 PGSC0003DMG400018917 PGSC0003DMG400006733 PGSC0003DMG400047303 PGSC0003DMG400007900 PGSC0003DMG400036307 PGSC0003DMG401025908 PGSC0003DMG400045246 PGSC0003DMG401003937 PGSC0003DMG400007350 PGSC0003DMG400000922 PGSC0003DMG400000421 PGSC0003DMG400036921 PGSC0003DMG400021511 PGSC0003DMG400030892
PGSC0003DMG400027983 PGSC0003DMG400004515 PGSC0003DMG400015324 PGSC0003DMG400015447 PGSC0003DMG400029106 PGSC0003DMG400036228 PGSC0003DMG400013098 PGSC0003DMG400008146 PGSC0003DMG400029347 PGSC0003DMG400044920 PGSC0003DMG400022549 PGSC0003DMG400013146 PGSC0003DMG400046487 PGSC0003DMG400033067 PGSC0003DMG400014581 PGSC0003DMG400029916 PGSC0003DMG400036359 PGSC0003DMG400015232 PGSC0003DMG400035145 PGSC0003DMG400008396 PGSC0003DMG400024016 PGSC0003DMG400008971 PGSC0003DMG400022834 PGSC0003DMG400039687 PGSC0003DMG400004628
PGSC0003DMG400041427 PGSC0003DMG400014663 PGSC0003DMG400005465 PGSC0003DMG400046188 PGSC0003DMG400027852 PGSC0003DMG400024587 PGSC0003DMG400041771 PGSC0003DMG402014290 PGSC0003DMG400011453 PGSC0003DMG400036937 PGSC0003DMG400021853 PGSC0003DMG400002187 PGSC0003DMG400041796 PGSC0003DMG400017712 PGSC0003DMG400043025 PGSC0003DMG400037583 PGSC0003DMG400009721 PGSC0003DMG400012471 PGSC0003DMG400046362 PGSC0003DMG400026501 PGSC0003DMG402010449 PGSC0003DMG400005886 PGSC0003DMG400010092 PGSC0003DMG400037590 PGSC0003DMG400004674
PGSC0003DMG400006919 PGSC0003DMG400001735 PGSC0003DMG400041530 PGSC0003DMG400043566 PGSC0003DMG400043389 PGSC0003DMG400018747 PGSC0003DMG400039741 PGSC0003DMG400034364 PGSC0003DMG400025170 PGSC0003DMG400031463 PGSC0003DMG400006560 PGSC0003DMG400002383 PGSC0003DMG400020014 PGSC0003DMG400046250 PGSC0003DMG400042452 PGSC0003DMG400007915 PGSC0003DMG401023580 PGSC0003DMG400020503 PGSC0003DMG400039333 PGSC0003DMG400030171 PGSC0003DMG400004675 PGSC0003DMG400029421 PGSC0003DMG401028565 PGSC0003DMG400040452 PGSC0003DMG400022729
PGSC0003DMG400013140 PGSC0003DMG401030595 PGSC0003DMG400016150 PGSC0003DMG400031281 PGSC0003DMG401028319 PGSC0003DMG400005081 PGSC0003DMG400006021 PGSC0003DMG400007313 PGSC0003DMG400041400 PGSC0003DMG400045873 PGSC0003DMG400027397 PGSC0003DMG400018315 PGSC0003DMG400007190 PGSC0003DMG400044662 PGSC0003DMG400013773 PGSC0003DMG400008255 PGSC0003DMG400017913 PGSC0003DMG403002701 PGSC0003DMG400013326 PGSC0003DMG400031200 PGSC0003DMG400000977 PGSC0003DMG400012262 PGSC0003DMG401029354 PGSC0003DMG400041883 PGSC0003DMG400047032
PGSC0003DMG402019442 PGSC0003DMG400031263 PGSC0003DMG400046049 PGSC0003DMG400034349 PGSC0003DMG400003981 PGSC0003DMG400023510 PGSC0003DMG400037793 PGSC0003DMG400030683 PGSC0003DMG400027038 PGSC0003DMG400007154 PGSC0003DMG402021510 PGSC0003DMG401021153 PGSC0003DMG400043223 BEL5 PGSC0003DMG400031288 PGSC0003DMG400037073 PGSC0003DMG400002491 PGSC0003DMG400029229 PGSC0003DMG400018825 PGSC0003DMG400001448 PGSC0003DMG400041423 PGSC0003DMG400043638 PGSC0003DMG400040734 PGSC0003DMG400040938 PGSC0003DMG400013712
PGSC0003DMG400030824 PGSC0003DMG400001906 PGSC0003DMG400019008 PGSC0003DMG400007861 PGSC0003DMG402002121 PGSC0003DMG400025917 PGSC0003DMG400013875 PGSC0003DMG400002564 PGSC0003DMG400035310 PGSC0003DMG400021493 PGSC0003DMG400044600 PGSC0003DMG400039164 PGSC0003DMG400006890 PGSC0003DMG400001553 PGSC0003DMG400014182 PGSC0003DMG400035000 PGSC0003DMG400015075 PGSC0003DMG400038329 PGSC0003DMG400015576 PGSC0003DMG400006568 PGSC0003DMG400009276 PGSC0003DMG400001406 PGSC0003DMG400015507 PGSC0003DMG400044248 PGSC0003DMG400042503
PGSC0003DMG400027046 PGSC0003DMG400008246 PGSC0003DMG400001777 PGSC0003DMG400018930 PGSC0003DMG400041173 PGSC0003DMG400017776 PGSC0003DMG400028275 PGSC0003DMG400017299 PGSC0003DMG400029158 PGSC0003DMG400037943 PGSC0003DMG400034764 PGSC0003DMG400036287 PGSC0003DMG400025169 PGSC0003DMG400006592 PGSC0003DMG400009210 PGSC0003DMG400020340 PGSC0003DMG400013121 PGSC0003DMG400035291 PGSC0003DMG400043859 PGSC0003DMG400029748 PGSC0003DMG400040197 PGSC0003DMG400011858 PGSC0003DMG400005305 PGSC0003DMG400045598 PGSC0003DMG400020559
PGSC0003DMG402011174 PGSC0003DMG400020450 PGSC0003DMG400026439 PGSC0003DMG400035355 PGSC0003DMG400028375 PGSC0003DMG400029427 PGSC0003DMG400027807 PGSC0003DMG400019484 PGSC0003DMG400024368 PGSC0003DMG400007344 PGSC0003DMG400019465 PGSC0003DMG400039653 PGSC0003DMG400032226 PGSC0003DMG400017060 PGSC0003DMG400030168 PGSC0003DMG400029845 PGSC0003DMG400010236 PGSC0003DMG400027809 PGSC0003DMG400043574 PGSC0003DMG400026059 PGSC0003DMG400040967 PGSC0003DMG400020510 PGSC0003DMG400018080 PGSC0003DMG400018498 PGSC0003DMG400019157
PGSC0003DMG400023249 PGSC0003DMG400031212 PGSC0003DMG402011958 PGSC0003DMG400044961 PGSC0003DMG400001822 PGSC0003DMG400022487 PGSC0003DMG400004696 PGSC0003DMG400010729 PGSC0003DMG400020619 PGSC0003DMG400045292 PGSC0003DMG400005064 PGSC0003DMG400003109 PGSC0003DMG400021259 PGSC0003DMG400020162 PGSC0003DMG400006275 PGSC0003DMG400005918 PGSC0003DMG400012418 PGSC0003DMG400016382 PGSC0003DMG401001383 PGSC0003DMG400001082 PGSC0003DMG400034902 PGSC0003DMG400018185 PGSC0003DMG400005083 PGSC0003DMG400039833 PGSC0003DMG400046577
PGSC0003DMG400000255 PGSC0003DMG400018526 PGSC0003DMG400038998 PGSC0003DMG402013278 PGSC0003DMG400009575 PGSC0003DMG401008349 PGSC0003DMG400019337 PGSC0003DMG401023851 PGSC0003DMG400039983 PGSC0003DMG400043719 PGSC0003DMG400031117 PGSC0003DMG400007809 PGSC0003DMG400043333 PGSC0003DMG400031190 PGSC0003DMG401026974 PGSC0003DMG400017450 PGSC0003DMG400024717 PGSC0003DMG400042196 RBCS PGSC0003DMG400046679 PGSC0003DMG400046150 PGSC0003DMG400016525 PGSC0003DMG400029687 PGSC0003DMG400017787 PGSC0003DMG400013606
PGSC0003DMG400029343 PGSC0003DMG400021405 PGSC0003DMG400005515 PGSC0003DMG400013399 PGSC0003DMG402029009 PGSC0003DMG401019682 PGSC0003DMG400033066 PGSC0003DMG400007478 PGSC0003DMG400036481 PGSC0003DMG400016149 PGSC0003DMG400008839 PGSC0003DMG400017155 PGSC0003DMG400006945 PGSC0003DMG402004358 PGSC0003DMG400026070 PGSC0003DMG400021388 PGSC0003DMG401024074 PGSC0003DMG400005340 PGSC0003DMG400020645 PGSC0003DMG400029174 PGSC0003DMG400039788 PGSC0003DMG400039918 PGSC0003DMG400043975 PGSC0003DMG400012769 PGSC0003DMG400038826
PGSC0003DMG400041495 PGSC0003DMG400040678 PGSC0003DMG402019255 PGSC0003DMG400043532 PGSC0003DMG400009008 PGSC0003DMG400013880 PGSC0003DMG400006866 PGSC0003DMG400034869 PGSC0003DMG400023699 PGSC0003DMG400039006 PGSC0003DMG400017966 PGSC0003DMG400003447 PGSC0003DMG400011214 PGSC0003DMG400025103 PGSC0003DMG400035504 PGSC0003DMG400045549 PGSC0003DMG400000112 PGSC0003DMG400030530 PGSC0003DMG400046013 PGSC0003DMG400010835 PGSC0003DMG400024711 PGSC0003DMG400035474 PGSC0003DMG400036267 PGSC0003DMG400011331 PGSC0003DMG400014646
PGSC0003DMG400017508 PGSC0003DMG400013070 PGSC0003DMG400024366 PGSC0003DMG400004204 PGSC0003DMG400044289 PGSC0003DMG400014275 PGSC0003DMG400038255 PGSC0003DMG400042224 PGSC0003DMG400044232 PGSC0003DMG400043843 PGSC0003DMG401029508 PGSC0003DMG400015190 PGSC0003DMG400041450 PGSC0003DMG400046310 PGSC0003DMG400001595 PGSC0003DMG400026354 PGSC0003DMG400014573 PGSC0003DMG400003186 PGSC0003DMG400036637 PGSC0003DMG400008063 PGSC0003DMG400014770 PGSC0003DMG400019617 PGSC0003DMG400014774 PGSC0003DMG400036643 PGSC0003DMG400006529
PGSC0003DMG400014816 PGSC0003DMG400003602 PGSC0003DMG400017737 PGSC0003DMG400035680 PGSC0003DMG400020580 PGSC0003DMG402031176 PGSC0003DMG400040441 PGSC0003DMG400025470 PGSC0003DMG400044612 PGSC0003DMG400013090 PGSC0003DMG400030602 PGSC0003DMG400043362 PGSC0003DMG400043922 PGSC0003DMG400042928 PGSC0003DMG400046215 PGSC0003DMG400021425 PGSC0003DMG400011851 PGSC0003DMG400026301 PGSC0003DMG400034797 PGSC0003DMG400035977 PGSC0003DMG402001381 PGSC0003DMG400007312 PGSC0003DMG400026343 PGSC0003DMG400043780 PGSC0003DMG400011765
PGSC0003DMG400037350 PGSC0003DMG400004649 PGSC0003DMG400022406 PGSC0003DMG400030993 PGSC0003DMG400020844 PGSC0003DMG400012273 PGSC0003DMG400029857 PGSC0003DMG400002859 PGSC0003DMG400000196 PGSC0003DMG400024072 PGSC0003DMG400008931 PGSC0003DMG400011381 PGSC0003DMG400000476 PGSC0003DMG400008523 PGSC0003DMG400027677 PGSC0003DMG400018082 PGSC0003DMG400034399 PGSC0003DMG402009603 PGSC0003DMG400044907 PGSC0003DMG400018351 PGSC0003DMG400035143 PGSC0003DMG400040779 PGSC0003DMG400045777 PGSC0003DMG400001763 PGSC0003DMG400031825
PGSC0003DMG400007051 PGSC0003DMG400041563 PGSC0003DMG400028088 PGSC0003DMG400007339 PGSC0003DMG400038398 PGSC0003DMG400008120 PGSC0003DMG400008914 PGSC0003DMG400027151 PGSC0003DMG400014641 PGSC0003DMG400021651 PGSC0003DMG400020852 PGSC0003DMG400029271 PGSC0003DMG400027697 PGSC0003DMG400045148 PGSC0003DMG400038651 PGSC0003DMG400004371 PGSC0003DMG400045277 PGSC0003DMG400046675 PGSC0003DMG400032578 PGSC0003DMG400026583 PGSC0003DMG400035266 PGSC0003DMG400013301 PGSC0003DMG400032550 PGSC0003DMG400016250 PGSC0003DMG400000015
PGSC0003DMG401012192 PGSC0003DMG400009040 PGSC0003DMG400008354 PGSC0003DMG400032103 PGSC0003DMG400007867 PGSC0003DMG400040747 PGSC0003DMG400005440 PGSC0003DMG400028038 PGSC0003DMG400004054 PGSC0003DMG400040799 PGSC0003DMG401028586 PGSC0003DMG400001063 PGSC0003DMG401004120 PGSC0003DMG400022345 PGSC0003DMG400040226 PGSC0003DMG400043504 PGSC0003DMG401007871 PGSC0003DMG401000668 PGSC0003DMG400040097 PGSC0003DMG400020431 PGSC0003DMG400029126 PGSC0003DMG400036025 PGSC0003DMG400007181 PGSC0003DMG400009412 PGSC0003DMG400010627
PGSC0003DMG400027923 PGSC0003DMG400003743 PGSC0003DMG400017611 PGSC0003DMG400045211 PGSC0003DMG401000567 PGSC0003DMG400030177 PGSC0003DMG400009164 PGSC0003DMG400006451 PGSC0003DMG400040714 PGSC0003DMG400014749 PGSC0003DMG400014132 PGSC0003DMG400010935 PGSC0003DMG400002716 PGSC0003DMG400008271 PGSC0003DMG400011419 PGSC0003DMG400021142 PGSC0003DMG400016834 PGSC0003DMG400033689 PGSC0003DMG400027072 PGSC0003DMG402015209 PGSC0003DMG400046629 PGSC0003DMG400038667 PGSC0003DMG400022807 PGSC0003DMG400041317 PGSC0003DMG401013916
PGSC0003DMG400008750 PGSC0003DMG402004870 PGSC0003DMG400020679 PGSC0003DMG400002261 PGSC0003DMG400022414 PGSC0003DMG400039634 PGSC0003DMG400018929 PGSC0003DMG402019187 PGSC0003DMG400005055 PGSC0003DMG402008350 PGSC0003DMG400024699 PGSC0003DMG400008439 PGSC0003DMG400041445 PGSC0003DMG402002240 PGSC0003DMG400045366 PGSC0003DMG400037047 PGSC0003DMG400042121 PGSC0003DMG401005859 PGSC0003DMG400037017 PGSC0003DMG400043124 PGSC0003DMG400041078 PGSC0003DMG400013857 PGSC0003DMG400016601 PGSC0003DMG400043936 PGSC0003DMG400027415
PGSC0003DMG400012740 PGSC0003DMG400011810 PGSC0003DMG400010326 PGSC0003DMG400041697 PGSC0003DMG400045004 PGSC0003DMG400041610 PGSC0003DMG400025757 PGSC0003DMG400008144 PGSC0003DMG400002893 PGSC0003DMG401004716 PGSC0003DMG400040311 PGSC0003DMG400005130 PGSC0003DMG400012178 PGSC0003DMG400002675 PGSC0003DMG400026128 PGSC0003DMG400010402 PGSC0003DMG400040884 PGSC0003DMG400044665 PGSC0003DMG400024313 PGSC0003DMG400035155 PGSC0003DMG400047143 PGSC0003DMG400004614 PGSC0003DMG401024284 PGSC0003DMG400046125 PGSC0003DMG400042059
PGSC0003DMG400013235 PGSC0003DMG400008140 PGSC0003DMG400045458 PGSC0003DMG403013245 PGSC0003DMG400035239 PGSC0003DMG400035552 PGSC0003DMG400043044 PGSC0003DMG400038525 PGSC0003DMG400024095 PGSC0003DMG400019608 PGSC0003DMG400009754 PGSC0003DMG400018738 PGSC0003DMG400002634 PGSC0003DMG400018663 PGSC0003DMG400043810 PGSC0003DMG400025199 PGSC0003DMG400021336 PGSC0003DMG400046158 PGSC0003DMG400034547 PGSC0003DMG400037033 PGSC0003DMG400014463 PGSC0003DMG400024926 PGSC0003DMG400009208 PGSC0003DMG400016385 PGSC0003DMG400023914
PGSC0003DMG400030823 PGSC0003DMG400021557 PGSC0003DMG400022139 PGSC0003DMG400015323 PGSC0003DMG400007540 PGSC0003DMG400015442 PGSC0003DMG400008407 PGSC0003DMG400021265 PGSC0003DMG400010821 PGSC0003DMG400039617 PGSC0003DMG400025953 PGSC0003DMG400020591 PGSC0003DMG400015530 PGSC0003DMG400045519 PGSC0003DMG400010118 PGSC0003DMG402012173 PGSC0003DMG400019971 PGSC0003DMG400037705 PGSC0003DMG402012456 PGSC0003DMG400025093 PGSC0003DMG400030449 PGSC0003DMG400004401 PGSC0003DMG400014406 PGSC0003DMG400013488 PGSC0003DMG400020583
PGSC0003DMG400041039 PGSC0003DMG400006659 PGSC0003DMG400026978 PGSC0003DMG400039989 PGSC0003DMG400043010 PGSC0003DMG400024056 PGSC0003DMG400003792 PGSC0003DMG400030521 PGSC0003DMG400006531 PGSC0003DMG400036894 PGSC0003DMG400033641 PGSC0003DMG400013088 PGSC0003DMG400024409 PGSC0003DMG400041365 PGSC0003DMG400027900 PGSC0003DMG400014363 PGSC0003DMG402011540 PGSC0003DMG400010151 PGSC0003DMG400035917 PGSC0003DMG400002751 PGSC0003DMG400022715 PGSC0003DMG400028987 PGSC0003DMG400027533 PGSC0003DMG400024920 PGSC0003DMG400023403
PGSC0003DMG400036006 PGSC0003DMG401021239 PGSC0003DMG400006995 PGSC0003DMG400032276 PGSC0003DMG400006090 PGSC0003DMG400029790 PGSC0003DMG400009279 PGSC0003DMG400036668 PGSC0003DMG400006150 PGSC0003DMG400001694 PGSC0003DMG400004965 PGSC0003DMG400021574 PGSC0003DMG400001965 PGSC0003DMG400042878 PGSC0003DMG400008447 PGSC0003DMG400040360 PGSC0003DMG400030634 PGSC0003DMG400004854 PGSC0003DMG400043626 PGSC0003DMG400035841 PGSC0003DMG400006396 PGSC0003DMG400037499 PGSC0003DMG400028303 PGSC0003DMG402007298 PGSC0003DMG400043979
PGSC0003DMG400042686 PGSC0003DMG400033882 PGSC0003DMG402031045 PGSC0003DMG400036669 PGSC0003DMG400017109 PGSC0003DMG400033634 PGSC0003DMG400004014 PGSC0003DMG400025334 PGSC0003DMG400046430 PGSC0003DMG400047205 PGSC0003DMG400021187 PGSC0003DMG400012697 PGSC0003DMG400002989 PGSC0003DMG400040424 PGSC0003DMG400028949 PGSC0003DMG400041694 PGSC0003DMG401026486 PGSC0003DMG400000691 PGSC0003DMG400002422 PGSC0003DMG400030673 PGSC0003DMG400043408 PGSC0003DMG400018451 PGSC0003DMG400023366 PGSC0003DMG400005060 PGSC0003DMG400022704
